Organism: Davidia involucrata
Source: MapMan bin assignment (PLAZA 5.0)

Genes assigned to this bin (1):
- Dinv44029

MapMan bin: Protein modification > glycosylation > N-linked glycosylation > dolichol-phosphate-linked oligosaccharide precursor assembly > alpha-1,3-glucosyltransferase (ALG8)
Identifier: 18.1.1.4.10
Parent bin: Protein modification > glycosylation > N-linked glycosylation > dolichol-phosphate-linked oligosaccharide precursor assembly
